Phosphatidylglycerol biosynthesis in Desulfomicrobium baculatum DSM 4028

Class: Phospholipid metabolism. Proteins placed by automatic annotation (unreviewed entries).

Other members. Genes: Dbac_0560 (C7LX11)
